A KEGG organism pathway
Organism: Marilutibacter maris (Prokaryotes > Bacteria > other Gammaproteobacteria > Marilutibacter)
Projected from a reference pathway through KEGG orthologs, so not all of it need apply to this organism.

Genes
- C9I47_1539: ssDNA exonuclease RecJ [K07462; EC 3.1.-.-]
- C9I47_0896: single-stranded DNA-binding protein [K03111]
- C9I47_0003: recombinase RecF [K03629]
- C9I47_1288: DNA recombination protein RecO [K03584]
- C9I47_1255: recombination protein RecR [K06187]
- C9I47_2046: recombinase RecA [K03553]
- C9I47_3114: DNA polymerase I [K02335; EC 2.7.7.7]
- C9I47_2529: Holliday junction DNA helicase RuvA [K03550]
- C9I47_2525: ATP-dependent DNA helicase RuvB [K03551; EC 5.6.2.4]
- C9I47_2530: crossover junction endodeoxyribonuclease RuvC [K01159; EC 3.1.21.10]
- C9I47_2717: ATP-dependent DNA helicase RecG [K03655; EC 5.6.2.4]
- C9I47_0073: exodeoxyribonuclease V subunit beta [K03582; EC 3.1.11.5]
- C9I47_0072: exodeoxyribonuclease V subunit gamma [K03583; EC 3.1.11.5]
- C9I47_0074: exodeoxyribonuclease V subunit alpha [K03581; EC 3.1.11.5]
- C9I47_1100: DNA polymerase III subunit alpha [K02337; EC 2.7.7.7]
- C9I47_0002: DNA polymerase III subunit beta [K02338; EC 2.7.7.7]
- C9I47_1253: DNA polymerase III subunit gamma/tau [K02343; EC 2.7.7.7]
- C9I47_1081: DNA polymerase III subunit delta [K02340; EC 2.7.7.7]
- C9I47_1277: DNA polymerase III subunit delta' [K02341; EC 2.7.7.7]
- C9I47_1237: DNA polymerase III subunit epsilon [K02342; EC 2.7.7.7]
- C9I47_0202: hypothetical protein [K02342; EC 2.7.7.7]
- C9I47_0717: DNA polymerase III subunit chi [K02339; EC 2.7.7.7]
- C9I47_0373: primosome assembly protein PriA [K04066; EC 5.6.2.4]

This pathway is Homologous recombination - Marilutibacter maris.
KEGG pathway lmb03440
Class: Genetic Information Processing > Replication and repair

Homologous recombination (HR) is essential for the accurate repair of DNA double-strand breaks (DSBs), potentially lethal lesions. HR takes place in the late S-G2 phase of the cell cycle and involves the generation of a single-stranded region of DNA, followed by strand invasion, formation of a Holliday junction, DNA synthesis using the intact strand as a template, branch migration and resolution. It is investigated that RecA/Rad51 family proteins play a central role. The breast cancer susceptibility protein Brca2 and the RecQ helicase BLM (Bloom syndrome mutated) are tumor suppressors that maintain genome integrity, at least in part, through HR.
